Organism: Oecophyllibacter saccharovorans. Proteins placed by automatic annotation (unreviewed entries).

Sub-pathway: (S)-tetrahydrodipicolinate from L-aspartate
Step 1 of 4: aspartate kinase (EC 2.7.2.4). Genes: E3202_01970 (A0A506UQW6)
  L-aspartate + ATP = 4-phospho-L-aspartate + ADP [RHEA:23776]
Step 2 of 4: aspartate-semialdehyde dehydrogenase (EC 1.2.1.11). Genes: asd (E3202_04050, A0A506URV4)
  L-aspartate 4-semialdehyde + phosphate + NADP(+) = 4-phospho-L-aspartate + NADPH + H(+) [RHEA:24284]
Step 3 of 4: 4-hydroxy-tetrahydrodipicolinate synthase (EC 4.3.3.7). Genes: dapA (E3202_00720, A0A506UQE0)
  L-aspartate 4-semialdehyde + pyruvate = (2S,4S)-4-hydroxy-2,3,4,5-tetrahydrodipicolinate + H2O + H(+) [RHEA:34171]
Step 4 of 4: 4-hydroxy-tetrahydrodipicolinate reductase (EC 1.17.1.8). Genes: dapB (E3202_04005, A0A506URV3)
  (S)-2,3,4,5-tetrahydrodipicolinate + NAD(+) + H2O = (2S,4S)-4-hydroxy-2,3,4,5-tetrahydrodipicolinate + NADH + H(+) [RHEA:35323]
  (S)-2,3,4,5-tetrahydrodipicolinate + NADP(+) + H2O = (2S,4S)-4-hydroxy-2,3,4,5-tetrahydrodipicolinate + NADPH + H(+) [RHEA:35331]

Sub-pathway: LL-2,6-diaminopimelate from (S)-tetrahydrodipicolinate (succinylase route)
Step 1 of 3: 2,3,4,5-tetrahydropyridine-2,6-dicarboxylate N-succinyltransferase (EC 2.3.1.117). Genes: dapD (E3202_00195, A0A506UQQ5)
  (S)-2,3,4,5-tetrahydrodipicolinate + succinyl-CoA + H2O = (S)-2-succinylamino-6-oxoheptanedioate + CoA [RHEA:17325]
Step 3 of 3: succinyl-diaminopimelate desuccinylase (EC 3.5.1.18). Genes: dapE (E3202_00200, A0A506UQ60)
  N-succinyl-(2S,6S)-2,6-diaminopimelate + H2O = (2S,6S)-2,6-diaminopimelate + succinate [RHEA:22608]

Sub-pathway: DL-2,6-diaminopimelate from LL-2,6-diaminopimelate
Step 1 of 1: diaminopimelate epimerase (EC 5.1.1.7). Genes: dapF (E3202_06445, A0A506ULE6)
  (2S,6S)-2,6-diaminopimelate = meso-2,6-diaminopimelate [RHEA:15393]

Sub-pathway: L-lysine from DL-2,6-diaminopimelate
Step 1 of 1: diaminopimelate decarboxylase (EC 4.1.1.20). Genes: lysA (E3202_00555, A0A506UQA1)
  meso-2,6-diaminopimelate + H(+) = L-lysine + CO2 [RHEA:15101]

Pathway: L-lysine biosynthesis via DAP pathway (amino-acid biosynthesis) in Oecophyllibacter saccharovorans.
